# Protein homeostasis > ubiquitin-proteasome system > 26S proteasome > 19S regulatory particle > non-ATPase components > regulatory component RPN11

Organism: Ceratophyllum demersum
Source: MapMan bin assignment (PLAZA 5.0)

Genes assigned to this bin (2):
- CDE08G0211
- CDE04G3534

Identifier: 19.2.5.2.2.10
Parent bin: Protein homeostasis > ubiquitin-proteasome system > 26S proteasome > 19S regulatory particle > non-ATPase components
